Organism: Candidatus Sulfobium mesophilum. Proteins placed by automatic annotation (unreviewed entries).

Sub-pathway: (R)-pantoate from 3-methyl-2-oxobutanoate
Step 1 of 2: 3-methyl-2-oxobutanoate hydroxymethyltransferase (EC 2.1.2.11). Genes: panB (NBG4_430018, A0A2U3QI96)
  (6R)-5,10-methylene-5,6,7,8-tetrahydrofolate + 3-methyl-2-oxobutanoate + H2O = 2-dehydropantoate + (6S)-5,6,7,8-tetrahydrofolate [RHEA:11824]

Sub-pathway: beta-alanine from L-aspartate
Step 1 of 1: aspartate 1-decarboxylase (EC 4.1.1.11). Genes: panD (NBG4_260016, A0A2U3QGI7)
  L-aspartate + H(+) = beta-alanine + CO2 [RHEA:19497]

Sub-pathway: (R)-pantothenate from (R)-pantoate and beta-alanine
Step 1 of 1: pantoate--beta-alanine ligase (AMP-forming) (EC 6.3.2.1). Genes: panC (NBG4_380011, A0A2U3QHN8)
  (R)-pantoate + beta-alanine + ATP = (R)-pantothenate + AMP + diphosphate + H(+) [RHEA:10912]

Pathway: (R)-pantothenate biosynthesis (cofactor biosynthesis) in Candidatus Sulfobium mesophilum.
